L-leucine degradation in Dichomitus squalens

Class: Amino-acid degradation. Proteins placed by automatic annotation (unreviewed entries).

Sub-pathway: (S)-3-hydroxy-3-methylglutaryl-CoA from 3-isovaleryl-CoA
Step 2 of 3: methylcrotonoyl-CoA carboxylase (EC 6.4.1.4). Genes: BD310DRAFT_915499 (A0A4Q9NDS5)
  3-methylbut-2-enoyl-CoA + hydrogencarbonate + ATP = 3-methyl-(2E)-glutaconyl-CoA + ADP + phosphate + H(+) [RHEA:13589]

Not placed at a step:
Member: propionyl-CoA carboxylase (EC 6.4.1.3). Genes: BD310DRAFT_846301 (A0A4Q9Q1V6)
  butanoyl-CoA + hydrogencarbonate + ATP = (2S)-ethylmalonyl-CoA + ADP + phosphate + H(+) [RHEA:59520]
  propanoyl-CoA + hydrogencarbonate + ATP = (S)-methylmalonyl-CoA + ADP + phosphate + H(+) [RHEA:23720]
